Fatty acid biosynthesis in Nocardioides agri

Class: Lipid metabolism. Proteins placed by automatic annotation (unreviewed entries).

Member: beta-ketoacyl-[acyl-carrier-protein] synthase III (EC 2.3.1.180). Genes: fabH (GON03_03080, A0A6L6XM36), fabH (GON03_18870, A0A6L6XVP1)
  malonyl-[ACP] + acetyl-CoA + H(+) = 3-oxobutanoyl-[ACP] + CO2 + CoA [RHEA:12080]
Member: beta-ketoacyl-[acyl-carrier-protein] synthase I (EC 2.3.1.41); beta-ketoacyl-[acyl-carrier-protein] synthase II (EC 2.3.1.179). Genes: GON03_18860 (A0A6L6XX19)
  a fatty acyl-[ACP] + malonyl-[ACP] + H(+) = a 3-oxoacyl-[ACP] + holo-[ACP] + CO2 [RHEA:22836]
  (9Z)-hexadecenoyl-[ACP] + malonyl-[ACP] + H(+) = 3-oxo-(11Z)-octadecenoyl-[ACP] + holo-[ACP] + CO2 [RHEA:55040]
Other members. Genes: acpP (GON03_18865, A0A6L6XW06)
